Starch and sucrose metabolism - Caproicibacter fermentans
KEGG pathway cfem00500
Organism: Caproicibacter fermentans (Prokaryotes > Bacteria > Clostridia > Caproicibacter)
Derived from the reference map by orthology, which does not show that the pathway is active here.
Class: Metabolism > Carbohydrate metabolism

## Glycogen biosynthesis, glucose-1P => glycogen/starch (module M00854, complete in this genome)
(1) D-Glucose 1-phosphate => UDP-glucose. UTP + D-Glucose 1-phosphate <=> Diphosphate + UDP-glucose (R00289, EC 2.7.7.9). Catalysed by UTP--glucose-1-phosphate uridylyltransferase: galU (HCR03_19140).
(2) UDP-glucose => Amylose. Reaction R00292. No gene is listed for this step.
(3) From the substrate of step 1: D-Glucose 1-phosphate => ADP-glucose. ATP + D-Glucose 1-phosphate <=> Diphosphate + ADP-glucose (R00948, EC 2.7.7.27). Catalysed by glucose-1-phosphate adenylyltransferase: HCR03_06695.
(4) ADP-glucose => Amylose. ADP-glucose + Amylose <=> ADP + Amylose (R02421, EC 2.4.1.21). Catalysed by starch synthase: glgA (HCR03_06685).
(5) Amylose <=> Starch (R02110, EC 2.4.1.18). Catalysed by 1,4-alpha-glucan branching enzyme: glgB (HCR03_06700).

## Glycogen degradation, glycogen => glucose-6P (module M00855, partly present)
(1) Starch => D-Glucose 1-phosphate. Starch + Orthophosphate <=> Amylose + D-Glucose 1-phosphate (R02111, EC 2.4.1.1). Catalysed by glycogen phosphorylase: HCR03_10710, HCR03_11445; 4-alpha-glucanotransferase: malQ (HCR03_10690).
(2) D-Glucose 1-phosphate <=> D-Glucose 6-phosphate (R08639, EC 5.4.2.2). Catalysed by phosphoglucomutase: HCR03_12575.

## Further reactions
  D-Glucose 1-phosphate => CDP-glucose. CTP + D-Glucose 1-phosphate <=> Diphosphate + CDP-glucose (R00956, EC 2.7.7.33). Catalysed by glucose-1-phosphate cytidylyltransferase: rfbF (HCR03_07290).
  D-Glucose => D-Glucose 6-phosphate. ATP + D-Glucose <=> ADP + D-Glucose 6-phosphate (R00299, EC 2.7.1.2). Catalysed by glucokinase: HCR03_15295, HCR03_18050.
  beta-D-Glucose 1-phosphate <=> D-Glucose 6-phosphate (R11310, EC 5.4.2.6). Catalysed by beta-phosphoglucomutase: pgmB (HCR03_18150).
  D-Glucose 6-phosphate <=> D-Fructose 6-phosphate (R00771, EC 5.3.1.9). Catalysed by glucose-6-phosphate isomerase: HCR03_03510.
  alpha,alpha'-Trehalose 6-phosphate => D-Glucose + D-Glucose 6-phosphate. H2O + alpha,alpha'-Trehalose 6-phosphate <=> D-Glucose + D-Glucose 6-phosphate (R00837, EC 3.2.1.122). Catalysed by maltose-6'-phosphate glucosidase: HCR03_08860.
  alpha,alpha-Trehalose => alpha,alpha'-Trehalose 6-phosphate. alpha,alpha-Trehalose + Protein N(pi)-phospho-L-histidine <=> alpha,alpha'-Trehalose 6-phosphate + Protein histidine (R02780, EC 2.7.1.201). Catalysed by sugar PTS system EIIA component: HCR03_05575, HCR03_08865, HCR03_10010.
  Cellobiose => D-Glucose. Cellobiose + H2O <=> 2 D-Glucose (R00306, EC 3.2.1.21). Catalysed by beta-glucosidase: HCR03_08045.
  Cellobiose => D-Glucose 1-phosphate + D-Glucose. Cellobiose + Orthophosphate <=> D-Glucose 1-phosphate + D-Glucose (R00952, EC 2.4.1.20). Catalysed by cellobiose phosphorylase: HCR03_17015.
  6-Phospho-beta-D-glucosyl-(1,4)-D-glucose => D-Glucose 6-phosphate + D-Glucose. 6-Phospho-beta-D-glucosyl-(1,4)-D-glucose + H2O <=> D-Glucose + D-Glucose 6-phosphate (R00839, EC 3.2.1.86). Catalysed by 6-phospho-beta-glucosidase: HCR03_10015.
  Cellodextrin => Cellobiose + D-Glucose. Cellodextrin + (n-2) H2O <=> (n-2) D-Glucose + Cellobiose (R02887, EC 3.2.1.21). Catalysed by beta-glucosidase: HCR03_08045.
  Starch <=> Dextrin + Maltose (R02112, EC 3.2.1.133). Catalysed by cyclomaltodextrinase / maltogenic alpha-amylase / neopullulanase: HCR03_10035, HCR03_10895, HCR03_12270, HCR03_18505.
  Maltose => D-Glucose. Maltose + H2O <=> 2 D-Glucose (R00028, EC 3.2.1.20). Catalysed by alpha-glucosidase: HCR03_09770.
  Maltose => Maltose 6'-phosphate. Protein N(pi)-phospho-L-histidine + Maltose <=> Protein histidine + Maltose 6'-phosphate (R04111, EC 2.7.1.208). Catalysed by alpha-glucoside PTS system EIICB component: HCR03_08845; sugar PTS system EIIA component: HCR03_05575, HCR03_08865, HCR03_10010.
  Maltose 6'-phosphate => D-Glucose + D-Glucose 6-phosphate. H2O + Maltose 6'-phosphate <=> D-Glucose + D-Glucose 6-phosphate (R00838, EC 3.2.1.122). Catalysed by maltose-6'-phosphate glucosidase: HCR03_08860.
  Maltose => D-Glucose + Amylose. Amylose + n D-Glucose <=> n Maltose (R05196, EC 2.4.1.25). Catalysed by 4-alpha-glucanotransferase: malQ.
  Dextrin => D-Glucose. Dextrin + H2O <=> D-Glucose + Dextrin (R01791, EC 3.2.1.10). Catalysed by oligo-1,6-glucosidase: HCR03_18280.
  Cyclomaltodextrin => Maltodextrin. Cyclomaltodextrin + H2O <=> Maltodextrin (R03122, EC 3.2.1.54). Catalysed by cyclomaltodextrinase / maltogenic alpha-amylase / neopullulanase: HCR03_10035, HCR03_10895, HCR03_12270, HCR03_18505.
  Maltodextrin => Maltose. Maltodextrin + H2O <=> Maltose (R11262, EC 3.2.1.133). Catalysed by cyclomaltodextrinase / maltogenic alpha-amylase / neopullulanase: HCR03_10035, HCR03_10895, HCR03_12270, HCR03_18505.
  Sucrose => D-Glucose + D-Fructose. Sucrose + H2O <=> D-Fructose + D-Glucose (R00801, EC 3.2.1.10, 3.2.1.20). Catalysed by oligo-1,6-glucosidase: HCR03_18280; alpha-glucosidase: HCR03_09770.
  D-Fructose => D-Fructose 6-phosphate. ATP + D-Fructose <=> ADP + D-Fructose 6-phosphate (R00760, EC 2.7.1.4). Catalysed by fructokinase: HCR03_08950.
  Sucrose <=> D-Fructose + D-Glucose 1-phosphate. Sucrose + Orthophosphate <=> D-Fructose + D-Glucose 1-phosphate (R00803, EC 2.4.1.7). Catalysed by sucrose phosphorylase: gtfA (HCR03_08945).
  Dextran <=> Isomaltose (R11309, EC 3.2.1.11). Catalysed by dextranase: HCR03_18300.
  Isomaltose => D-Glucose. Isomaltose + H2O <=> alpha-D-Glucose + D-Glucose (R01718, EC 3.2.1.10). Catalysed by oligo-1,6-glucosidase: HCR03_18280.
  beta-D-Glucoside => D-Glucose. beta-D-Glucoside + H2O <=> D-Glucose + ROH (R03527, EC 3.2.1.21). Catalysed by beta-glucosidase: HCR03_08045.

## Compounds on the reference map, across all species
UDP-glucose; D-Glucose; D-Fructose 6-phosphate; Sucrose; D-Glucose 6-phosphate; D-Fructose; D-Glucose 1-phosphate; Cellobiose; Maltose; Isomaltose; Starch; Dextran; GDP-glucose; ADP-glucose; CDP-glucose; beta-D-Glucose 1-phosphate; alpha,alpha'-Trehalose 6-phosphate; Amylose; Dextrin; Cellulose; beta-D-Glucoside; 1,3-beta-D-Glucan; Cyclomaltodextrin; alpha,alpha-Trehalose; alpha-D-Glucose 1,6-bisphosphate; Levanbiose; Cellodextrin; Maltodextrin; Sucrose 6'-phosphate; Maltose 6'-phosphate; (2,1-beta-D-Fructosyl)n; 6-Phospho-beta-D-glucosyl-(1,4)-D-glucose; 3-Ketosucrose; Levan; 1-alpha-D-[(1->4)-alpha-D-Glucosyl](n-1)-alpha-D-glucopyranoside; Sucrose 6-phosphate; alpha-Maltose 1-phosphate

## Modules complete in this genome
  Glycogen biosynthesis, glucose-1P => glycogen/starch (M00854)

## Related pathways
  Glycolysis / Gluconeogenesis; Amino sugar and nucleotide sugar metabolism
